Organism: Naumannella halotolerans. Proteins placed by automatic annotation (unreviewed entries).

Sub-pathway: sn-glycerol 3-phosphate from glycerol
Step 1 of 1: glycerol kinase (EC 2.7.1.30). Genes: glpK (CLV29_2325, A0A4R7J3E9)
  glycerol + ATP = sn-glycerol 3-phosphate + ADP + H(+) [RHEA:21644]

Pathway: glycerol degradation via glycerol kinase pathway (polyol metabolism) in Naumannella halotolerans.
